Tricarboxylic acid cycle in Sphingomonas pseudosanguinis

Class: Carbohydrate metabolism. Proteins placed by automatic annotation (unreviewed entries).

Sub-pathway: succinate from succinyl-CoA (ligase route)
Step 1 of 1: succinate--CoA ligase (ADP-forming) (EC 6.2.1.5); succinate--CoA ligase (GDP-forming) (EC 6.2.1.4). Genes: sucD (GGR48_003583, A0A7W6F4N9)
  succinate + ATP + CoA = succinyl-CoA + ADP + phosphate [RHEA:17661]
  GTP + succinate + CoA = succinyl-CoA + GDP + phosphate [RHEA:22120]
Step 1 of 1: succinate--CoA ligase (ADP-forming) (EC 6.2.1.5); succinate--CoA ligase (GDP-forming) (EC 6.2.1.4); malate--CoA ligase (EC 6.2.1.9). Genes: sucC (GGR48_001881, A0A7W6A933)
  succinate + ATP + CoA = succinyl-CoA + ADP + phosphate [RHEA:17661]
  GTP + succinate + CoA = succinyl-CoA + GDP + phosphate [RHEA:22120]
  (S)-malate + ATP + CoA = (S)-malyl-CoA + ADP + phosphate [RHEA:26193]

Sub-pathway: fumarate from succinate (eukaryal route)
Step 1 of 1: succinate dehydrogenase (EC 1.3.5.1). Genes: GGR48_003515 (A0A7W6ABZ3), GGR48_003598 (A0A7W6F4P5)
  a quinone + succinate = fumarate + a quinol [RHEA:40523]

Sub-pathway: (S)-malate from fumarate
Step 1 of 1: fumarate hydratase (EC 4.2.1.2). Genes: fumC (GGR48_000719, A0A7W6A704)
  (S)-malate = fumarate + H2O [RHEA:12460]

Sub-pathway: oxaloacetate from (S)-malate (quinone route)
Step 1 of 1: malate dehydrogenase (quinone) (EC 1.1.5.4). Genes: mqo (GGR48_002333, A0A7W6F3C6)
  (S)-malate + a quinone = a quinol + oxaloacetate [RHEA:46012]

Sub-pathway: isocitrate from oxaloacetate
Step 1 of 2: citrate synthase (unknown stereospecificity) (EC 2.3.3.16); citrate (Si)-synthase (EC 2.3.3.1). Genes: GGR48_001592 (A0A7W6A8J6)
  oxaloacetate + acetyl-CoA + H2O = citrate + CoA + H(+) [RHEA:16845]
Step 2 of 2: aconitate hydratase (EC 4.2.1.3); 2-methylisocitrate dehydratase (EC 4.2.1.99). Genes: GGR48_000809 (A0A7W6A764)
  citrate = D-threo-isocitrate [RHEA:10336]
  (2S,3R)-3-hydroxybutane-1,2,3-tricarboxylate = 2-methyl-cis-aconitate + H2O [RHEA:17941]

Not placed at a step:
Other members. Genes: GGR48_003599 (A0A7W6F4S8)
